Organism: Brachypodium distachyon
Source: MapMan bin assignment (PLAZA 5.0)

Genes assigned to this bin (2):
- LOC106865932 (zinc finger CCCH domain-containing protein 3-like)
- LOC104582534 (zinc finger CCCH domain-containing protein 3)

MapMan bin: RNA processing > pre-mRNA splicing > U12-type-intron-specific minor spliceosome > U11/U12 small nuclear ribonucleoprotein particle (snRNP) > protein factor (U11/U12-20K)
Identifier: 16.2.4.2.1
Parent bin: RNA processing > pre-mRNA splicing > U12-type-intron-specific minor spliceosome > U11/U12 small nuclear ribonucleoprotein particle (snRNP)
